Organism: Calamus simplicifolius
Source: MapMan bin assignment (PLAZA 5.0)

Genes assigned to this bin (2):
- CALSI_Maker00003969
- CALSI_Maker00025375

MapMan bin: Protein modification > cysteine disulfide formation > endoplasmic reticulum > thiol-disulfide oxidoreductase (ERO)
Identifier: 18.12.1.1
Parent bin: Protein modification > cysteine disulfide formation > endoplasmic reticulum
